A KEGG organism pathway
Organism: Photorhabdus laumondii subsp. laumondii TTO1 (Prokaryotes > Bacteria > Enterobacteria > Photorhabdus)
The steps and any description are KEGG's general ones. This genome's genes are matched to them by orthology.

[Reaction sequence 1]
Step 1: (S)-1-Pyrroline-5-carboxylate + Malonyl-CoA => (2S,5S)-trans-Carboxymethylproline. Malonyl-CoA + (S)-1-Pyrroline-5-carboxylate + H2O <=> CoA + (2S,5S)-trans-Carboxymethylproline + CO2 (R10485, EC 2.3.1.226). Catalysed by carboxymethylproline synthase: cpmB (plu0183).
Step 2: (2S,5S)-trans-Carboxymethylproline => (3S,5S)-Carbapenam-3-carboxylic acid. ATP + (2S,5S)-trans-Carboxymethylproline <=> AMP + Diphosphate + (3S,5S)-Carbapenam-3-carboxylic acid (R10556, EC 6.3.3.6). Catalysed by carbapenam-3-carboxylate synthase: cpmA (plu0182).
Step 3: (3S,5S)-Carbapenam-3-carboxylic acid => (5R)-Carbapen-2-em-3-carboxylate. (3S,5S)-Carbapenam-3-carboxylic acid + 2-Oxoglutarate + Oxygen <=> (5R)-Carbapen-2-em-3-carboxylate + Succinate + CO2 + H2O (R10415, EC 1.14.20.3). Catalysed by (5R)-carbapenem-3-carboxylate synthase: cpmC (plu0184).

[Further reactions]
  L-Glutamate => L-Glutamyl 5-phosphate. ATP + L-Glutamate <=> ADP + L-Glutamyl 5-phosphate (R00239, EC 2.7.2.11). Catalysed by glutamate 5-kinase: proB (plu1243).
  L-Glutamyl 5-phosphate => L-Glutamate 5-semialdehyde. L-Glutamate 5-semialdehyde + Orthophosphate + NADP+ <=> L-Glutamyl 5-phosphate + NADPH + H+ (R03313, EC 1.2.1.41). Catalysed by glutamate-5-semialdehyde dehydrogenase: proA (plu1244).
  L-Proline => (S)-1-Pyrroline-5-carboxylate. L-Proline + FAD <=> (S)-1-Pyrroline-5-carboxylate + FADH2 (R10507, EC 1.5.-.-). Catalysed by carbapenem biosynthesis protein, putative proline dehydrogenase: cpmD (plu0185); carbapenem biosynthesis protein CpmE: cpmE (plu0186).

This pathway is Carbapenem biosynthesis - Photorhabdus laumondii subsp. laumondii TTO1.
KEGG pathway plu00332
Class: Metabolism > Biosynthesis of other secondary metabolites

[Modules complete in this genome]
  Carbapenem-3-carboxylate biosynthesis, pyrroline-5-carboxylate + malonyl-CoA => carbapenem-3-carboxylate (M00675)
